Organism: Avicennia marina
Source: MapMan bin assignment (PLAZA 5.0)

Genes assigned to this bin (5):
MSTRG.15831, MSTRG.7038, MSTRG.14351, MSTRG.7037, MSTRG.14520

MapMan bin: Phytohormone action > signalling peptides > CRP (cysteine-rich-peptide) category > RALF/RALFL-peptide activity > receptor CrRLK1L chaperone (LLG)
Identifier: 11.10.2.4.3
Parent bin: Phytohormone action > signalling peptides > CRP (cysteine-rich-peptide) category > RALF/RALFL-peptide activity
